Organism: Mus musculus (translated from human by orthology)

Regulation collected from pathway and interaction resources:
- Binding partners, no direction known: Ift25 [HINT, HPRD, HuRI, IntAct, SPIKE; PMID 27173435, 33961781, 35271311, 16189514, 25416956, 31515488, 32296183]

Target: Ift27
Identifier: Q9D0P8
Protein name: Intraflagellar transport protein 27 homolog